Pseudomonas viridiflava CFBP 1590

Carbohydrate-active enzymes of this genome, by CAZy family (locus or protein name [GenBank protein]).
Taxonomy ID: 33069
Lineage: cellular organisms; Bacteria; Pseudomonadati; Pseudomonadota; Gammaproteobacteria; Pseudomonadales; Pseudomonadaceae; Pseudomonas; Pseudomonas syringae group
Glycoside Hydrolases (GH) in 39 proteins; GlycosylTransferases (GT) in 51 proteins; Polysaccharide Lyases (PL) in 8 proteins; Carbohydrate Esterases (CE) in 2 proteins; Auxiliary Activitys (AA) in 1 proteins; Carbohydrate-Binding Modules (CBM) in 9 proteins

GH1 (1): CFBP1590__2798 [SMS10384.1]
GH3 (5): CFBP1590__3220 [SMS10806.1]; CFBP1590__2370 [SMS09956.1]; CFBP1590__1281 (BglX) [SMS08867.1]; CFBP1590__3385 (NagZ) [SMS10971.1]; CFBP1590__1731 [SMS09317.1]
GH13 (4): CFBP1590__3030 [SMS10616.1]; CFBP1590__2844 [SMS10430.1]; CFBP1590__2623 (GlgE) [SMS10209.1]; CFBP1590__2624 [SMS10210.1]
GH15 (2): CFBP1590__3021 [SMS10607.1]; CFBP1590__3128 [SMS10714.1]
GH17+GT2 (1): CFBP1590__4056 [SMS11642.1]
GH18+CBM12 (1): CFBP1590_0521 [SMS08107.1]
GH19 (2): CFBP1590_0700 [SMS08286.1]; CFBP1590__5275 [SMS12861.1]
GH23 (3): CFBP1590__4126 (MltF) [SMS11711.1]; CFBP1590__2110 [SMS09696.1]; CFBP1590__3398 [SMS10984.1]
GH23+CBM50+CBM50+CBM50 (1): CFBP1590__3705 [SMS11291.1]
GH24 (1): CFBP1590__5189 [SMS12775.1]
GH33 (1): CFBP1590__1767 [SMS09353.1]
GH39 (3): CFBP1590__3328 [SMS10914.1]; CFBP1590__3411 [SMS10997.1]; CFBP1590__5415 [SMS13001.1]
GH68 (1): CFBP1590__2153 (LsC) [SMS09739.1]
GH73 (1): CFBP1590__1813 (FlgJ) [SMS09399.1]
GH77 (1): CFBP1590__3029 [SMS10615.1]
GH102 (1): CFBP1590__4567 [SMS12153.1]
GH103 (2): CFBP1590_0849 (Hopaj2) [SMS08435.1]; CFBP1590_0842 (MltB) [SMS08428.1]
GH128 (1): endo-β-1,3-glucanase (PvGH128_II; CFBP1590__2373) [SMS09959.1]
GH186 (2): CFBP1590__5413 (OpgD) [SMS12999.1]; CFBP1590__4952 (OpgG) [SMS12538.1]
GHnc (2): CFBP1590__3808 [SMS11394.1]; CFBP1590_0843 (RlpA) [SMS08429.1]
GT1 (1): CFBP1590__2674 (CrtX) [SMS10260.1]
GT2 (13): CFBP1590__4197 [SMS11783.1]; CFBP1590__4950 (OpgH) [SMS12537.1]; CFBP1590__1085 [SMS08671.1]; CFBP1590__1817 [SMS09403.1]; CFBP1590__4435 [SMS12021.1]; CFBP1590__4420 (RfbG) [SMS12006.1]; CFBP1590__4278 (Alg8) [SMS11864.1]; CFBP1590__4427 [SMS12013.1]; CFBP1590__3326 [SMS10912.1]; CFBP1590_0594 (ArnC) [SMS08180.1]; CFBP1590__2189 (RfbN) [SMS09775.1]; CFBP1590__3320 [SMS10906.1]; CFBP1590_0453 [SMS08038.1]
GT2+GT2 (4): CFBP1590__1792 [SMS09378.1]; CFBP1590__4433 [SMS12019.1]; CFBP1590__4424 [SMS12010.1]; CFBP1590__4547 [SMS12133.1]
GT2+GT2+GT4 (1): CFBP1590__1816 [SMS09402.1]
GT4 (12): CFBP1590__4346 [SMS11931.1]; CFBP1590__3329 [SMS10915.1]; CFBP1590__3410 [SMS10996.1]; CFBP1590__3327 [SMS10913.1]; CFBP1590__2800 (fragment) [SMS10386.1]; CFBP1590__1644 [SMS09230.1]; CFBP1590__4816 (RfaG) [SMS12402.1]; CFBP1590__4809 [SMS12395.1]; CFBP1590__3413 [SMS10999.1]; CFBP1590__1256 [SMS08842.1]; CFBP1590__3330 [SMS10916.1]; CFBP1590__3412 [SMS10998.1]
GT5 (1): CFBP1590__3027 (GlgA) [SMS10613.1]
GT9 (2): CFBP1590__4817 (RfaC) [SMS12403.1]; CFBP1590__4818 (RfaF) [SMS12404.1]
GT19 (1): CFBP1590__4033 (LpxB) [SMS11619.1]
GT28 (1): CFBP1590__1173 (MurG) [SMS08759.1]
GT30 (1): CFBP1590__4796 (WaaA) [SMS12382.1]
GT35 (1): CFBP1590__4955 (GlgP) [SMS12541.1]
GT51 (4): CFBP1590_0883 (PbpC) [SMS08469.1]; CFBP1590__4465 (MrcB) [SMS12051.1]; CFBP1590__4888 (MtgA) [SMS12474.1]; CFBP1590__4974 (MrcA) [SMS12560.1]
GT73 (1): CFBP1590__2631 [SMS10217.1]
GT83 (1): CFBP1590_0591 (ArnT) [SMS08177.1]
GT104 (1): CFBP1590__1637 [SMS09223.1]
GT119 (2): CFBP1590__1172 (FtsW) [SMS08758.1]; CFBP1590_0841 (MrdB) [SMS08427.1]
GTnc (2): CFBP1590__3036 [SMS10622.1]; CFBP1590__2572 [SMS10158.1]
PL1 (3): CFBP1590__2741 [SMS10327.1]; CFBP1590__2727 [SMS10313.1]; CFBP1590__2403 (PeL) [SMS09989.1]
PL3 (1): CFBP1590__3242 [SMS10828.1]
PL4 (1): CFBP1590__2740 [SMS10326.1]
PL5 (1): CFBP1590__4284 (AlgL) [SMS11870.1]
PL7 (2): CFBP1590__3510 [SMS11096.1]; CFBP1590__4850 [SMS12436.1]
CE4 (1): CFBP1590__3574 (Cda1) [SMS11160.1]
CE11 (1): CFBP1590__1179 (LpxC) [SMS08765.1]
AA10 (1): CFBP1590__2875 [SMS10461.1]
CBM48+GH13 (3): CFBP1590__3032 (GlgX) [SMS10618.1]; CFBP1590__2625 (GlgB) [SMS10211.1]; CFBP1590__3028 [SMS10614.1]
CBM50 (4): CFBP1590__4015 [SMS11601.1]; CFBP1590__5246 [SMS12832.1]; CFBP1590__4767 [SMS12353.1]; CFBP1590_0097 [SMS07682.1]